Glycolate biosynthesis in Cronobacter sakazakii ATCC BAA-894

Class: Organic acid metabolism. Proteins placed by automatic annotation (unreviewed entries).

Sub-pathway: glycolate from 2-phosphoglycolate
Step 1 of 1: phosphoglycolate phosphatase (EC 3.1.3.18). Genes: gph (ESA_04357, A7ME37)
  2-phosphoglycolate + H2O = glycolate + phosphate [RHEA:14369]
